Lipid metabolism > glycerolipid biosynthesis > phosphatidylcholine > phosphotidyl-base N-methyltransferase
Digitaria exilis, MapMan bin assignment (PLAZA 5.0)

Identifier: 5.2.5.2
Parent bin: Lipid metabolism > glycerolipid biosynthesis > phosphatidylcholine

Genes assigned to this bin (2):
- Dexi1B01G0018950
- Dexi1A01G0020270
